One subsystem of EMBL GEMs Jiangella gansuensis DSM 44835, a genome-scale metabolic model of Jiangella gansuensis DSM 44835: 73 reactions and 85 genes.
The model file names no subsystems; reactions are grouped by the subsystem or pathway that their identifiers have in BiGG, VMH, KEGG or MetaCyc, so a group may be only a fragment of its pathway.

reaction | equation | compartment | EC | gene rule | PMID
2  hydroxymethyl phenol transport inout via proton symport | H+ [extracellular space] + 2 Hydroxymethyl phenol [extracellular space] <=> H+ [cytosol] + 2 Hydroxymethyl phenol [cytosol] | several | - | - | -
5 Methylthio D ribose transport inout via proton symport | 5-Methylthio-D-ribose [extracellular space] + H+ [extracellular space] <=> 5-Methylthio-D-ribose [cytosol] + H+ [cytosol] | several | - | - | -
N-Acetyl-D-glucosamine transport via PEP:Pyr PTS | Phosphoenolpyruvate [cytosol] + N-Acetyl-D-glucosamine [extracellular space] => N-Acetyl-D-glucosamine 6-phosphate [cytosol] + Pyruvate [cytosol] | several | - | WP_026877718.1 | -
ACYSBMNt | Acetyl-cystine-bimane [cytosol] <=> Acetyl-cystine-bimane [extracellular space] | several | - | - | -
L-arabinose transport via ABC system | ATP [cytosol] + H2O [cytosol] + L-Arabinose [extracellular space] => ADP [cytosol] + L-Arabinose [cytosol] + H+ [cytosol] + Phosphate [cytosol] | several | 3.6.3.17 | WP_084469737.1 or (WP_051425833.1 and WP_084469498.1 and WP_084469539.1) | -
Arbutin transport via PEPPyr PTS | Phosphoenolpyruvate [cytosol] + Arbutin [extracellular space] => Arbutin 6-phosphate [cytosol] + Pyruvate [cytosol] | several | - | - | -
L aspartate reversible transport via proton symport | L-Aspartate [extracellular space] + H+ [extracellular space] <=> L-Aspartate [cytosol] + H+ [cytosol] | several | - | - | -
BMNt | Bimane [cytosol] <=> Bimane [extracellular space] | several | - | - | -
Butanediol transport inout via proton symport | H+ [extracellular space] + R R 2 3 Butanediol [extracellular space] => H+ [cytosol] + R R 2 3 Butanediol [cytosol] | several | - | - | -
Choline transport via ABC system | ATP [cytosol] + H2O [cytosol] + Choline [extracellular space] => ADP [cytosol] + Choline [cytosol] + H+ [cytosol] + Phosphate [cytosol] | several | - | WP_026877690.1 and WP_026877692.1 and WP_051426466.1 and WP_051426467.1 | -
Choline sulfate transport in via ABC system | ATP [cytosol] + H2O [cytosol] + Choline sulfate [extracellular space] => ADP [cytosol] + H+ [cytosol] + Phosphate [cytosol] + Choline sulfate [cytosol] | several | - | - | -
Citrate transport in via Ca complex | Calcium [extracellular space] + Citrate [extracellular space] + H+ [extracellular space] => Calcium [cytosol] + Citrate [cytosol] + H+ [cytosol] | several | - | - | -
Chloride transport via proton antiport (2:1) (periplasm) | H+ [cytosol] + 2 Chloride [extracellular space] <=> 2 Chloride [cytosol] + H+ [extracellular space] | several | - | - | -
Cobalt (Co+2) transport via diffusion (extracellular to cytoplasm) | Co2+ [cytosol] <=> Co2+ [extracellular space] | several | - | WP_084469649.1 | -
Diacetyl transport out via proton antiport | H+ [extracellular space] + Diacetyl [cytosol] => H+ [cytosol] + Diacetyl [extracellular space] | several | - | - | -
Dodecanoate transport via proton symport | Dodecanoate (n-C12:0) [periplasm] + H+ [periplasm] => Dodecanoate (n-C12:0) [cytosol] + H+ [cytosol] | several | - | - | -
Dipeptide transport via ABC system  cgly | ATP [cytosol] + H2O [cytosol] + Cys-Gly [extracellular space] => ADP [cytosol] + Cys-Gly [cytosol] + H+ [cytosol] + Phosphate [cytosol] | several | - | WP_026875052.1 and WP_026876817.1 and WP_035814252.1 and WP_084469741.1 | -
Iron (II) transport via ABC system | ATP [cytosol] + H2O [cytosol] + Fe2+ [extracellular space] => ADP [cytosol] + Fe2+ [cytosol] + H+ [cytosol] + Phosphate [cytosol] | several | - | WP_035814474.1 or (WP_026876792.1 and WP_051426414.1) | -
Iron (III) transport via ABC system | ATP [cytosol] + H2O [cytosol] + Fe3+ [extracellular space] => ADP [cytosol] + Fe3+ [cytosol] + H+ [cytosol] + Phosphate [cytosol] | several | 3.6.3.30 | WP_026876792.1 and WP_051426414.1 | -
Galactarate transport in via proton symport | H+ [extracellular space] + D Galactarate [extracellular space] => H+ [cytosol] + D Galactarate [cytosol] | several | - | - | -
D galactose transport in via proton symport | D-Galactose [extracellular space] + H+ [extracellular space] => D-Galactose [cytosol] + H+ [cytosol] | several | - | WP_026876027.1 | -
D-glucose transport via ABC system | ATP [cytosol] + H2O [cytosol] + D-Glucose [extracellular space] => ADP [cytosol] + D-Glucose [cytosol] + H+ [cytosol] + Phosphate [cytosol] | several | 3.6.3.17 | WP_026875006.1 and WP_026875007.1 and WP_026875008.1 | -
D-gluconate transport via proton symport, reversible | D-Gluconate [extracellular space] + H+ [extracellular space] <=> D-Gluconate [cytosol] + H+ [cytosol] | several | - | - | -
D-glucose transport via PEP:Pyr PTS | Phosphoenolpyruvate [cytosol] + D-Glucose [extracellular space] => D-Glucose 6-phosphate [cytosol] + Pyruvate [cytosol] | several | - | (WP_026877718.1 and WP_026877719.1) or (WP_026877718.1 and WP_026877719.1 and WP_084470069.1) | -
L-glutamine transport via ABC system | ATP [cytosol] + H2O [cytosol] + L-Glutamine [extracellular space] => ADP [cytosol] + L-Glutamine [cytosol] + H+ [cytosol] + Phosphate [cytosol] | several | 3.6.3.21 | WP_026875597.1 and WP_026875598.1 and WP_026875600.1 and WP_035812371.1 | -
L-glutamate transport via ABC system | ATP [cytosol] + H2O [cytosol] + L-Glutamate [extracellular space] => ADP [cytosol] + L-Glutamate [cytosol] + H+ [cytosol] + Phosphate [cytosol] | several | 3.6.3.21 | WP_026875160.1 and WP_051425821.1 | -
L glutamate transport via proton symport  reversible | L-Glutamate [extracellular space] + H+ [extracellular space] <=> L-Glutamate [cytosol] + H+ [cytosol] | several | - | WP_026877346.1 | -
Glucan transport via ATP transporter | ATP [cytosol] + H2O [cytosol] + Beta-1,3/1,4-glucan (Barley, n=6, Glc beta1->3,4 Glc) [extracellular space] => ADP [cytosol] + H+ [cytosol] + Phosphate [cytosol] + Beta-1,3/1,4-glucan (Barley, n=6, Glc beta1->3,4 Glc) [cytosol] | several | - | - | -
Glucan transport via ATP transporter | ATP [cytosol] + H2O [cytosol] + Beta-1,3/1,4-glucan (Barley, n=4, Glc beta1->3,4 Glc) [extracellular space] => ADP [cytosol] + H+ [cytosol] + Phosphate [cytosol] + Beta-1,3/1,4-glucan (Barley, n=4, Glc beta1->3,4 Glc) [cytosol] | several | - | - | -
Na+/glutamate symport | L-Glutamate [extracellular space] + Sodium [extracellular space] => L-Glutamate [cytosol] + Sodium [cytosol] | several | - | WP_026877346.1 | -
Glycine betaine transport via ABC system | ATP [cytosol] + H2O [cytosol] + Glycine betaine [extracellular space] => ADP [cytosol] + Glycine betaine [cytosol] + H+ [cytosol] + Phosphate [cytosol] | several | - | (WP_026877780.1 and WP_026877781.1 and WP_051426488.1) or (WP_026877690.1 and WP_026877692.1 and WP_051426466.1 and WP_051426467.1) | -
Glycine betaine transport via proton symport, reversible | Glycine betaine [extracellular space] + H+ [extracellular space] <=> Glycine betaine [cytosol] + H+ [cytosol] | several | - | WP_084469516.1 | -
Sn-Glycerol 3-phosphate transport via ABC system | ATP [cytosol] + H2O [cytosol] + Glycerol 3-phosphate [extracellular space] => ADP [cytosol] + Glycerol 3-phosphate [cytosol] + H+ [cytosol] + Phosphate [cytosol] | several | 3.6.3.20 | (WP_026877148.1 and WP_051425929.1 and WP_084469498.1) or (WP_026877618.1 and WP_051426165.1 and WP_051426166.1 and WP_084469722.1) | -
Glycerol transport via uniport (facilitated diffusion) | Glycerol [extracellular space] => Glycerol [cytosol] | several | - | WP_026875141.1 | -
Hexadecanoate transport via proton symport | H+ [periplasm] + Hexadecanoate (n-C16:0) [periplasm] => H+ [cytosol] + Hexadecanoate (n-C16:0) [cytosol] | several | - | WP_084470127.1 | -
Hexanesulfonate transport via ABC system | ATP [cytosol] + H2O [cytosol] + Hexanesulfonate [extracellular space] => ADP [cytosol] + H+ [cytosol] + Phosphate [cytosol] + Hexanesulfonate [cytosol] | several | - | - | -
Hydroquinone transport inout via proton symport | H+ [extracellular space] + Hydroquinone [extracellular space] <=> H+ [cytosol] + Hydroquinone [cytosol] | several | - | - | -
Inositol transport in via ABC transport | ATP [cytosol] + H2O [cytosol] + Myo-Inositol [extracellular space] => ADP [cytosol] + H+ [cytosol] + Myo-Inositol [cytosol] + Phosphate [cytosol] | several | - | WP_026876446.1 and WP_026876796.1 and WP_051426715.1 and WP_084469902.1 | -
Inositol transport in via proton symport | H+ [extracellular space] + Myo-Inositol [extracellular space] <=> H+ [cytosol] + Myo-Inositol [cytosol] | several | - | - | -
Lactose transport via ABC system (import) | ATP [cytosol] + H2O [cytosol] + Lactose [extracellular space] => ADP [cytosol] + H+ [cytosol] + Lactose [cytosol] + Phosphate [cytosol] | several | - | (WP_026874372.1 and WP_084469403.1 and WP_084469498.1) or (WP_026877643.1 and WP_051426455.1 and WP_084470036.1) | -
L LACt3 | L-Lactate [cytosol] + H+ [extracellular space] => H+ [cytosol] + L-Lactate [extracellular space] | several | - | WP_026874644.1 | -
Laminoribiose transport via ABC-transporter | ATP [cytosol] + H2O [cytosol] + Laminaribiose [extracellular space] => ADP [cytosol] + H+ [cytosol] + Phosphate [cytosol] + Laminaribiose [cytosol] | several | - | - | -
L lysine transport out via proton antiport reversible | L-Lysine [cytosol] + H+ [extracellular space] => H+ [cytosol] + L-Lysine [extracellular space] | several | - | WP_026874361.1 | -
Maltose transport via ABC system | ATP [cytosol] + H2O [cytosol] + Maltose [extracellular space] => ADP [cytosol] + H+ [cytosol] + Maltose [cytosol] + Phosphate [cytosol] | several | 3.6.3.19 | (WP_026874135.1 and WP_051425847.1 and WP_084469917.1) or (WP_026875006.1 and WP_026875007.1 and WP_026875008.1) or (WP_026875233.1 and WP_051426139.1 and WP_084469474.1) | -
MALTHPabc | ATP [cytosol] + H2O [cytosol] + Maltoheptaose [extracellular space] => ADP [cytosol] + H+ [cytosol] + Maltoheptaose [cytosol] + Phosphate [cytosol] | several | - | WP_026875006.1 and WP_026875007.1 and WP_026875008.1 | -
Mannotetraose transport via ABC transporter | ATP [cytosol] + H2O [cytosol] + Mannotetraose [extracellular space] => ADP [cytosol] + H+ [cytosol] + Phosphate [cytosol] + Mannotetraose [cytosol] | several | - | - | -
Magnesium transport in/out via permease (no H+) | Magnesium [extracellular space] => Magnesium [cytosol] | several | - | WP_084469649.1 | -
Manganese transport via ABC system | ATP [cytosol] + H2O [cytosol] + Mn2+ [extracellular space] => ADP [cytosol] + H+ [cytosol] + Mn2+ [cytosol] + Phosphate [cytosol] | several | 3.6.3.35 | WP_026876659.1 and WP_026876660.1 | -
Manganese transport in via proton symport | H+ [extracellular space] + Mn2+ [extracellular space] => H+ [cytosol] + Mn2+ [cytosol] | several | - | WP_026877859.1 | -
Molybdate transport via ABC system | ATP [cytosol] + H2O [cytosol] + Molybdate [extracellular space] => ADP [cytosol] + H+ [cytosol] + Molybdate [cytosol] + Phosphate [cytosol] | several | 3.6.3.29 | - | -
Methanesulfonate transport via ABC system | ATP [cytosol] + H2O [cytosol] + Methanesulfonate [extracellular space] => ADP [cytosol] + H+ [cytosol] + Methanesulfonate [cytosol] + Phosphate [cytosol] | several | - | - | -
Sodium proton antiporter (H:NA is 2) | Sodium [cytosol] + 2 H+ [extracellular space] => 2 H+ [cytosol] + Sodium [extracellular space] | several | - | WP_051426352.1 | -
O-antigen unit (O5) translocase | H+ [periplasm] + Undecaprenyl diphosphate galactose-rhamnose-mannose-abequose-acetyl [cytosol] => H+ [cytosol] + Undecaprenyl diphosphate galactose-rhamnose-mannose-abequose-acetyl [periplasm] | several | - | - | -
O-antigen unit (O5) translocase | Undecaprenyl diphosphate galactose-rhamnose-mannose-abequose-acetyl [periplasm] => Undecaprenyl diphosphate galactose-rhamnose-mannose-abequose-acetyl [extracellular space] | several | - | - | -
Pdima translocase | Phthiocerol dimycocerosate A (Mtb) [cytosol] => Phthiocerol dimycocerosate A (Mtb) [extracellular space] | several | - | - | -
Phosphate transport via ABC system | ATP [cytosol] + H2O [cytosol] + Phosphate [extracellular space] => ADP [cytosol] + H+ [cytosol] + 2 Phosphate [cytosol] | several | 3.6.3.27 | WP_026874577.1 | -
L-proline transport via ABC system | ATP [cytosol] + H2O [cytosol] + L-Proline [extracellular space] => ADP [cytosol] + H+ [cytosol] + Phosphate [cytosol] + L-Proline [cytosol] | several | - | (WP_026877780.1 and WP_026877781.1 and WP_051426488.1) or (WP_026877690.1 and WP_026877692.1 and WP_051426466.1 and WP_051426467.1) | -
Raffinose transport in via proton symport | H+ [extracellular space] + Raffinose [extracellular space] => H+ [cytosol] + Raffinose [cytosol] | several | - | - | -
D-ribose transport via ABC system | ATP [cytosol] + H2O [cytosol] + D-Ribose [extracellular space] => ADP [cytosol] + H+ [cytosol] + Phosphate [cytosol] + D-Ribose [cytosol] | several | 3.6.3.17 | (WP_026875006.1 and WP_026875007.1 and WP_026875008.1) or (WP_026876351.1 and WP_026876352.1 and WP_026876353.1 and WP_026876354.1) | -
L-serine transport via ABC system (periplasm) | ATP [cytosol] + H2O [cytosol] + L-Serine [periplasm] => ADP [cytosol] + H+ [cytosol] + Phosphate [cytosol] + L-Serine [cytosol] | several | - | WP_026875693.1 and WP_026875694.1 and WP_026875695.1 and WP_026875696.1 and WP_084469615.1 | -
Sulfate transport in via proton symport | H+ [extracellular space] + Sulfate [extracellular space] => H+ [cytosol] + Sulfate [cytosol] | several | - | WP_051426355.1 | -
Sucrose ABC transporter (periplasm) | ATP [cytosol] + H2O [cytosol] + Sucrose [periplasm] => ADP [cytosol] + H+ [cytosol] + Phosphate [cytosol] + Sucrose [cytosol] | several | - | WP_026876796.1 and WP_026877849.1 and WP_026877851.1 and WP_051426512.1 | -
L threonine reversible transport via proton symport | H+ [extracellular space] + L-Threonine [extracellular space] <=> H+ [cytosol] + L-Threonine [cytosol] | several | - | WP_051425575.1 | -
Trehalose  transport via ABC system | ATP [cytosol] + H2O [cytosol] + Trehalose [extracellular space] => ADP [cytosol] + H+ [cytosol] + Phosphate [cytosol] + Trehalose [cytosol] | several | - | WP_026875006.1 and WP_026875007.1 and WP_026875008.1 | -
Uracil transport in via proton symport | H+ [extracellular space] + Uracil [extracellular space] => H+ [cytosol] + Uracil [cytosol] | several | - | WP_084469619.1 | -
Urate permease | H+ [extracellular space] + Urate [extracellular space] <=> H+ [cytosol] + Urate [cytosol] | several | - | - | -
Xylotriose ABC transport | ATP [cytosol] + H2O [cytosol] + Xylotriose [extracellular space] => ADP [cytosol] + H+ [cytosol] + Phosphate [cytosol] + Xylotriose [cytosol] | several | - | - | -
D-xylose transport via ABC system | ATP [cytosol] + H2O [cytosol] + D-Xylose [extracellular space] => ADP [cytosol] + H+ [cytosol] + Phosphate [cytosol] + D-Xylose [cytosol] | several | - | (WP_026875006.1 and WP_026875007.1 and WP_026875008.1) or (WP_026875645.1 and WP_026875646.1 and WP_026876786.1) | -
Xylobiose ABC transport | ATP [cytosol] + H2O [cytosol] + Xylobiose [extracellular space] => ADP [cytosol] + H+ [cytosol] + Phosphate [cytosol] + Xylobiose [cytosol] | several | - | - | -
Copper transport via ABC system | ATP [cytosol] + H2O [cytosol] + Cu2+ [extracellular space] => ADP [cytosol] + Cu2+ [cytosol] + H+ [cytosol] + Phosphate [cytosol] | several | 3.6.3.4 | WP_026877362.1 | -
Copper export via ATPase | ATP [cytosol] + Cu2+ [cytosol] + H2O [cytosol] => ADP [cytosol] + H+ [cytosol] + Phosphate [cytosol] + Cu2+ [extracellular space] | several | 3.6.3.4 | WP_026877362.1 or WP_035812736.1 | -
Zinc transport out via antiport | Zinc [cytosol] + H+ [extracellular space] + Potassium [extracellular space] => H+ [cytosol] + Potassium [cytosol] + Zinc [extracellular space] | several | - | WP_026876416.1 | -
Zinc transport via ABC system | ATP [cytosol] + H2O [cytosol] + Zinc [extracellular space] => ADP [cytosol] + H+ [cytosol] + Phosphate [cytosol] + Zinc [cytosol] | several | 3.6.3.5 | WP_026876659.1 and WP_026876660.1 | -

Genes: WP_026877718.1, WP_084469737.1, WP_051425833.1, WP_084469498.1, WP_084469539.1, WP_026877690.1, WP_026877692.1, WP_051426466.1, WP_051426467.1, WP_084469649.1, WP_026877362.1, WP_035812736.1, WP_026875052.1, WP_026876817.1, WP_035814252.1, WP_084469741.1, WP_035814474.1, WP_026876792.1, WP_051426414.1, WP_026876027.1, WP_026875006.1, WP_026875007.1, WP_026875008.1, WP_026877719.1, WP_084470069.1, WP_026875597.1, WP_026875598.1, WP_026875600.1, WP_035812371.1, WP_026875160.1, WP_051425821.1, WP_026877346.1, WP_026877780.1, WP_026877781.1, WP_051426488.1, WP_084469516.1, WP_026877148.1, WP_051425929.1, WP_026877618.1, WP_051426165.1, WP_051426166.1, WP_084469722.1, WP_026875141.1, WP_084470127.1, WP_026876446.1, WP_026876796.1, WP_051426715.1, WP_084469902.1, WP_026874372.1, WP_084469403.1, WP_026877643.1, WP_051426455.1, WP_084470036.1, WP_026874644.1, WP_026874361.1, WP_026874135.1, WP_051425847.1, WP_084469917.1, WP_026875233.1, WP_051426139.1, WP_084469474.1, WP_026876659.1, WP_026876660.1, WP_026877859.1, WP_051426352.1, WP_026874577.1, WP_026876351.1, WP_026876352.1, WP_026876353.1, WP_026876354.1, WP_026875693.1, WP_026875694.1, WP_026875695.1, WP_026875696.1, WP_084469615.1, WP_051426355.1, WP_026877849.1, WP_026877851.1, WP_051426512.1, WP_051425575.1, WP_084469619.1, WP_026875645.1, WP_026875646.1, WP_026876786.1, WP_026876416.1

Subsystem: Transport